Fatty acid biosynthesis in Tissierella pigra

Class: Lipid metabolism. Proteins placed by automatic annotation (unreviewed entries).

Member: beta-ketoacyl-[acyl-carrier-protein] synthase III (EC 2.3.1.180); branched-chain beta-ketoacyl-[acyl-carrier-protein] synthase (EC 2.3.1.300). Genes: fabH (FYJ83_08445, A0A6N7XL29)
  malonyl-[ACP] + acetyl-CoA + H(+) = 3-oxobutanoyl-[ACP] + CO2 + CoA [RHEA:12080]
  2-methylpropanoyl-CoA + malonyl-[ACP] + H(+) = 4-methyl-3-oxopentanoyl-[ACP] + CO2 + CoA [RHEA:42268]
  3-methylbutanoyl-CoA + malonyl-[ACP] + H(+) = 5-methyl-3-oxohexanoyl-[ACP] + CO2 + CoA [RHEA:42272]
  (2S)-2-methylbutanoyl-CoA + malonyl-[ACP] + H(+) = (4S)-4-methyl-3-oxohexanoyl-[ACP] + CO2 + CoA [RHEA:42276]
Member: 3-oxoacyl-[acyl-carrier-protein] reductase (EC 1.1.1.100). Genes: fabG (FYJ83_08430, A0A6N7XHI2)
  a (3R)-hydroxyacyl-[ACP] + NADP(+) = a 3-oxoacyl-[ACP] + NADPH + H(+) [RHEA:17397]
Member: beta-ketoacyl-[acyl-carrier-protein] synthase I (EC 2.3.1.41); beta-ketoacyl-[acyl-carrier-protein] synthase II (EC 2.3.1.179). Genes: fabF (FYJ83_08420, A0A6N7XUM0)
  a fatty acyl-[ACP] + malonyl-[ACP] + H(+) = a 3-oxoacyl-[ACP] + holo-[ACP] + CO2 [RHEA:22836]
  (9Z)-hexadecenoyl-[ACP] + malonyl-[ACP] + H(+) = 3-oxo-(11Z)-octadecenoyl-[ACP] + holo-[ACP] + CO2 [RHEA:55040]
Other members. Genes: acpP (FYJ83_01050, A0A6N7XH58), acpP (FYJ83_08425, A0A6N7XZ18)
